A pathway in Mus musculus.

Interactions (the order is not curated; it follows the arrows of the diagram):
1. glutamate binds Grin2b:Grin1 complex (PMID 29887499)
2. ih - current stimulates Hcn1
3. Adgrl1 binds Shank3 (proven in rodent brain; PMID 10964907)
4. Shank3 binds Gria2:Gria1 complex (stimulated by Arhgap44; PMID 37210067, 23739967)
5. Shank3 stimulates Hcn1 (PMID 29427308)
6. Shank3 binds Camk2a (PMID 33235361)
7. Shank3 binds Homer1 (PMID 34788607)
8. Shank3 binds Dlgap1 (PMID 10527873)
9. Shank3 binds Lzts3 (PMID 27252646)
10. Shank3 binds Rap1a (in mice neurons; PMID 31879129)
11. Shank3 binds Hras (PMID 31879129.)
12. Shank3 binds Sptan1 (rat brain; PMID 11509555)
13. Shank3 binds Ctnnd2 (PMID 33115499.)
14. Shank3 binds Dbnl (PMID 18829961)
15. Shank3 binds Sharpin (rat brain; PMID 11178875)
16. Shank3 binds Arhgef7 (PMID 12626503)
17. Shank3 binds Abi1 (PMID 17304222)
18. Shank3 binds Cttn (corticol and hypocampus rat neurons; PMID 10433268)
19. Homer1 binds Grm5:Grm1 complex (PMID 10433269)
20. Homer1 binds Itpr1 (PMID 9808459)
21. Dlgap1 binds Dlg4 (PMID 34331007)
22. Dlg4 binds Grin2b (PMID 7569905)
23. Grin2b binds Camk2a (PMID 33235361., 24734203, 11459059)
24. Lzts3 binds Spaar (PMID 27252646)
25. Spaar inhibits Rap1a (PMID 27252646.)
26. Rap1a stimulates long-term depression (PMID 32130888)
27. Hras stimulates long term potentiation (PMID 32130888)
28. Sptan1 binds Actb (PMID 2642000)
29. Actb stimulates dendritic spine plasticity
30. Ctnnd2 stimulates cell adhesion
31. Dbnl stimulates dendritic spine plasticity
32. Sharpin inhibits Itgb1 (PMID 11178875)
33. Itgb1 stimulates cell adhesion
34. Itgb1 stimulates [NF-kB signaling]
35. Arhgef7 stimulates RAC1 (PMID 9659915)
36. Abi1 stimulates dendritic spine plasticity
37. Cttn binds Actb (murine cortactin; PMID 16697006)
38. Zn(2+) stimulates multimerization
39. Zn(2+) binds Shank3 (PMID 27581454)
40. Baiap2 binds Dlg4 (PMID 35819332)
41. Baiap2 binds Shank3 (PMID 35819332)
42. Baiap2 binds Actb (PMID 35819332.)
43. Syngap1 inhibits Rap1a
44. Syngap1 inhibits Hras (PMID 31879129.)
45. Cdc42:RAC1 complex stimulates Pak1 (PMID 9659915)
46. Pak1 stimulates dendritic spine plasticity
47. Tab2 stimulates Map3k7 (stimulated by Sharpin; PMID 22452937)
48. Map3k7 stimulates [NF-kB signaling]

Genes and proteins (35): Map3k7, Lzts3, Cdc42, Grin2b, Actb, Spaar, Arhgap44, Rac1, Baiap2, Ctnnd2, Camk2a, Gria2, Syngap1, Dlgap1, Itgb1, Gria1, Dlg4, Grin1, Abi1, Sptan1, Shank3, Homer1, Sharpin, Arhgef7, Grm5, Hras, Dbnl, Pak1, Tab2, Rap1a, Hcn1, Adgrl1, Grm1, Cttn, Itpr1

Metabolites: glutamate (CHEBI:14321), Zn(2+) (CHEBI:29105)

Pathway name: SHANK3 pathway involved in Phelan-McDermid syndrome
Organism: Mus musculus. WikiPathways WP5566.
This pathway was inferred from Homo sapiens pathway WP5566.gpml (WP5566_r141133) with a 97.0% conversion rate.
Classified as: Phelan-McDermid syndrome; disease pathway

This pathway shows the molecular pathway around the SHANK3 gene. Mutations in SHANK3 can cause Phelan-McDermid syndrome.

Linked pathways: NF-kB signaling
References:
- Manser E et al. (1998) PAK kinases are directly coupled to the PIX family of nucleotide exchangefactors. Mol Cell. PMID 9659915
- Sobue K et al. (1989) Alpha-actinins, calspectin (brain spectrin or fodrin), and actin participate in adhesion and movement of growth cones. Neuron. PMID 2642000
- Cai Q et al. (2021) CaMKIIα-driven, phosphatase-checked postsynaptic plasticity via phase separation. Cell Res. PMID 33235361
- Pant K et al. (2006) Cortactin binding to F-actin revealed by electron microscopy and 3D reconstruction. J Mol Biol. PMID 16697006
- Raynaud F et al. (2013) Shank3-Rich2 interaction regulates AMPA receptor recycling and synaptic long-term potentiation. J Neurosci. PMID 23739967
- Arons MH et al. (2016) Shank3 Is Part of a Zinc-Sensitive Signaling System That Regulates Excitatory Synaptic Strength. J Neurosci. PMID 27581454
- Cai Q et al. (2020) Shank3 Binds to and Stabilizes the Active Form of Rap1 and HRas GTPases via Its NTD-ANK Tandem with Distinct Mechanisms. Structure. PMID 31879129.
- Lin R et al. (2021) Homer1a regulates Shank3 expression and underlies behavioral vulnerability to stress in a model of Phelan-McDermid syndrome. Cell Rep. PMID 34788607
- Naisbitt S et al. (1999) Shank, a novel family of postsynaptic density proteins that binds to the NMDA receptor/PSD-95/GKAP complex and cortactin. Neuron. PMID 10433268
- Yu A et al. (2018) Glutamate and Glycine Binding to the NMDA Receptor. Structure. PMID 29887499
- Tu JC et al. (1999) Coupling of mGluR/Homer and PSD-95 complexes by the Shank family of postsynaptic density proteins. Neuron. PMID 10433269
- Hassani Nia F et al. (2020) Targeting of δ-catenin to postsynaptic sites through interaction with the Shank3 N-terminus. Mol Autism. PMID 33115499.
- Cai Q et al. (2021) CaMKIIα-driven, phosphatase-checked postsynaptic plasticity via phase separation. Cell Res. PMID 33235361.
- Reim D et al. (2016) The Shank3 Interaction Partner ProSAPiP1 Regulates Postsynaptic SPAR Levels and the Maturation of Dendritic Spines in Hippocampal Neurons. Front Synaptic Neurosci. PMID 27252646
- Wang Z et al. (2012) SHARPIN is a key regulator of immune and inflammatory responses. J Cell Mol Med. PMID 22452937
- Boeckers TM et al. (1999) Proline-rich synapse-associated proteins ProSAP1 and ProSAP2 interact with synaptic proteins of the SAPAP/GKAP family. Biochem Biophys Res Commun. PMID 10527873
- Moutin E et al. (2021) Restoring glutamate receptosome dynamics at synapses rescues autism-like deficits in Shank3-deficient mice. Mol Psychiatry. PMID 34331007
- Kreienkamp HJ et al. (2000) The calcium-independent receptor for alpha-latrotoxin from human and rodent brains interacts with members of the ProSAP/SSTRIP/Shank family of multidomain proteins. J Biol Chem. PMID 10964907
- Feng Z et al. (2022) IRSp53 promotes postsynaptic density formation and actin filament bundling. J Cell Biol. PMID 35819332
- Cai Q et al. (2020) Shank3 Binds to and Stabilizes the Active Form of Rap1 and HRas GTPases via Its NTD-ANK Tandem with Distinct Mechanisms. Structure. PMID 31879129
- Park E et al. (2003) The Shank family of postsynaptic density proteins interacts with and promotes synaptic accumulation of the beta PIX guanine nucleotide exchange factor for Rac1 and Cdc42. J Biol Chem. PMID 12626503
- Ross MM et al. (2023) GluA1-Shank3 interaction decreases in response to chronic neuronal depolarization. Neurosci Lett. PMID 37210067
- Haeckel A et al. (2008) The actin-binding protein Abp1 controls dendritic spine morphology and is important for spine head and synapse formation. J Neurosci. PMID 18829961
- Lim S et al. (2001) Sharpin, a novel postsynaptic density protein that directly interacts with the shank family of proteins. Mol Cell Neurosci. PMID 11178875
- Monteiro P (2018) Shank3 mutations and HCN channelopathy: one size does not fit all. J Physiol. PMID 29427308
- Bayer KU et al. (2001) Interaction with the NMDA receptor locks CaMKII in an active conformation. Nature. PMID 11459059
- Chowdhury D et al. (2020) How CBP/Shank3 Guards Rap and H-Ras. Structure. PMID 32130888
- Feng Z et al. (2022) IRSp53 promotes postsynaptic density formation and actin filament bundling. J Cell Biol. PMID 35819332.
- Wang N et al. (2014) Active calcium/calmodulin-dependent protein kinase II (CaMKII) regulates NMDA receptor mediated postischemic long-term potentiation (i-LTP) by promoting the interaction between CaMKII and NMDA receptors in ischemia. Neural Plast. PMID 24734203
- Böckers TM et al. (2001) Synaptic scaffolding proteins in rat brain. Ankyrin repeatsof the multidomain Shank protein family interact with the cytoskeletal protein alpha-fodrin. J Biol Chem. PMID 11509555
- Reim D et al. (2016) The Shank3 Interaction Partner ProSAPiP1 Regulates Postsynaptic SPAR Levels and the Maturation of Dendritic Spines in Hippocampal Neurons. Front Synaptic Neurosci. PMID 27252646.
- Kornau HC et al. (1995) Domain interaction between NMDA receptor subunits and the postsynaptic density protein PSD-95. Science. PMID 7569905
- Tu JC et al. (1998) Homer binds a novel proline-rich motif and links group 1 metabotropic glutamate receptors with IP3 receptors. Neuron. PMID 9808459
- Proepper C et al. (2007) Abelson interacting protein 1 (Abi-1) is essential for dendrite morphogenesis and synapse formation. EMBO J. PMID 17304222